Organism: Prasinoderma coloniale
Source: MapMan bin assignment (PLAZA 5.0)

Genes assigned to this bin (2):
- PRCOL_00005834
- PRCOL_00006583

MapMan bin: Redox homeostasis > ascorbate-based redox regulation > ascorbate metabolism > L-galactose biosynthesis pathway > GDP-D-mannose-epimerase (GME)
Identifier: 10.5.6.1.4
Parent bin: Redox homeostasis > ascorbate-based redox regulation > ascorbate metabolism > L-galactose biosynthesis pathway
